Organism: Brassica rapa
Source: PlantRegMap
Method: promoter motif matches that lie in conserved elements or pass the FunTFBS conservation filter

Targets with a functional binding site (FunTFBS) (64):
LOC103834745 LOC103850916 LOC103856468 LOC103850294 LOC103840804 LOC103831766 LOC103864276 LOC103866427 LOC103869724 LOC103868548 LOC103874387 LOC103839948 LOC103843643 LOC103840450 LOC103865027 LOC103831482 LOC103871484 LOC103847186 LOC103857356 LOC103861472 LOC103858233 LOC103848261 LOC103836618 LOC103869908 LOC103852977
LOC103874887 LOC103864807 LOC103835099 LOC103869866 LOC103836412 LOC103835017 LOC103871257 LOC103830785 LOC103843495 LOC103846442 LOC103854578 LOC103867769 LOC103871786 LOC103861893 LOC103858290 LOC103831149 LOC103845795 LOC103862111 LOC103858691 LOC103859692 LOC103842494 LOC103858291 LOC103867969 LOC103833627 LOC103870532
LOC103859561 LOC103828551 LOC103873540 LOC103830395 LOC103830532 LOC103870529 LOC103830398 LOC103857948 LOC103875245 LOC103849857 LOC103865461 LOC103854666 LOC103871404 LOC103831210

Targets with a motif in a conserved element (441):
LOC103850991, LOC103872484, LOC103846545, LOC103869170, LOC103856696, LOC103850962, LOC103859390, LOC103851236, LOC103853509, LOC103866170, LOC103833213, LOC103856705, LOC103848972, LOC103848506, LOC103850498, LOC103845923, LOC103836471, LOC103873778, LOC103847166, LOC103871196, LOC103840255, LOC103836796, LOC103844542, LOC103866113, LOC103840900,
LOC103849697, LOC103853950, LOC103866410, LOC103870846, LOC103867173, LOC103874824, LOC103838019, LOC103866974, LOC103875031, LOC103832876, LOC103846858, LOC103867779, LOC103873010, LOC103850497, LOC103869569, LOC103852615, LOC103832415, LOC103850266, LOC103869481, LOC103830838, LOC103855418, LOC103850918, LOC103867152, LOC103874443, LOC103872971,
LOC103868397, LOC103866054, LOC103837403, LOC103838389, LOC103833473, LOC103843500, LOC103870512, LOC103851234, LOC103868865, TRNAA-UGC, LOC103865165, LOC103848885, LOC103858026, LOC103865254, LOC103850721, LOC103847376, LOC103842051, LOC103846433, LOC103873400, LOC103834424, LOC103872134, LOC103834856, LOC103868376, LOC103837142, LOC103834729,
LOC103851146, LOC103865310, LOC103859452, LOC103838076, LOC103852825, TRNAR-UCU, LOC103836773, LOC103843988, LOC103868925, LOC103865792, LOC103855419, LOC103841644, LOC103858418, LOC103838355, LOC103834305, LOC103849860, LOC103839440, LOC103869449, LOC103854008, LOC103845109, LOC103841925, LOC103859298, LOC103867078, LOC103869455, LOC103829971,
LOC103845242, LOC103829613, LOC103844946, LOC103846614, LOC103858891, LOC103840048, LOC103865253, LOC103862470, LOC103850532, LOC103869166, LOC103851821, LOC103839159, LOC103836617, TRNAS-UGA, LOC103850974, LOC103850051, LOC103856046, LOC103850396, LOC103866441, LOC103854328, LOC103869868, LOC103871576, LOC103841905, LOC103838095, LOC103850812,
LOC103853792, LOC103858500, LOC103871565, LOC103870758, LOC103870012, LOC103857821, LOC103839104, LOC103831550, LOC103857885, LOC103862975, LOC103836470, LOC103855704, LOC103843042, TRNAF-GAA, LOC103842045, LOC103846462, LOC103830122, LOC103867522, LOC103846277, LOC103873219, LOC103864017, LOC103850237, LOC103838500, LOC103872400, LOC103846900,
LOC103846633, TRNAC-GCA, LOC103861160, LOC103854079, LOC103859343, LOC103866557, LOC103861446, LOC103874432, LOC103858827, LOC103845529, LOC103865893, LOC103872154, LOC103836387, LOC103835873, LOC103851270, LOC103839643, LOC103844578, LOC103857673, LOC103845561, LOC103848020, LOC103863163, LOC103871823, LOC103851190, LOC103831348, LOC103853384,
LOC103861797, LOC103840902, LOC103872176, LOC103872797, LOC103843226, LOC103871607, LOC103869869, LOC103855313, LOC103854729, LOC103829087, LOC103850369, LOC103866549, LOC103845758, LOC103867322, LOC103867086, LOC103873824, LOC103860059, LOC103869334, LOC103856921, LOC103844580, LOC103859866, LOC103837104, LOC103841721, LOC103871190, LOC103853859,
LOC103859750, LOC103861693, LOC103841893, LOC103836314, LOC103860238, LOC103837984, LOC103850855, LOC103846025, LOC103829268, LOC103859160, LOC103831345, LOC103862876, LOC103856043, LOC103867492, LOC103872276, LOC103867625, LOC103873950, LOC103854974, LOC103838390, LOC103857455, LOC103867134, LOC103853794, LOC103842570, LOC103842971, LOC103866285,
LOC103828839, LOC103847544, LOC103846298, LOC103844776, LOC103873779, LOC103860892, LOC103874113, LOC103863015, LOC103870458, LOC103842414, LOC103863103, LOC103844156, LOC103836310, LOC103838949, TRNAM-CAU, LOC103842447, LOC103869925, LOC103827759, LOC103831443, LOC103847216, LOC103830352, LOC103830829, LOC103850344, LOC103855127, LOC103858762,
LOC103841005, LOC103852564, LOC103829334, LOC103870372, LOC103837753, LOC103829848, LOC103847562, LOC103870985, LOC103846859, LOC103868118, LOC103868209, LOC103865430, LOC103872779, LOC103843559, LOC103835268, LOC103865120, LOC103856987, LOC103857301, LOC103831287, LOC103843619, LOC103831002, LOC103842892, LOC103832649, LOC103840266, LOC103832857,
LOC103841691, LOC103853336, LOC103833999, LOC103862746, LOC103869510, LOC103861200, LOC103854889, LOC103860514, LOC103831710, LOC103855817, TRNAN-GUU, LOC103855193, LOC103830128, LOC103867907, LOC103827978, LOC103855818, LOC103844966, LOC103854834, LOC103851045, LOC103862651, LOC103851489, LOC103847208, LOC103872054, LOC103836085, LOC103862515,
LOC103839808, LOC103854752, LOC103870409, LOC103834504, LOC103837902, LOC103831914, LOC103829486, LOC103831709, LOC103844545, LOC103847379, LOC103839976, LOC103855988, LOC103843371, LOC103829448, LOC103839480, LOC103841927, LOC103871670, LOC103859290, LOC103851051, LOC103859028, LOC103832625, LOC103867889, LOC103862786, LOC103837674, LOC103864242,
LOC103856410, LOC103860612, LOC103827988, LOC103831819, LOC103874716, LOC103864744, LOC103868009, TRNAR-ACG, LOC103866848, LOC103835661, LOC103852653, LOC103828959, LOC103852912, LOC103848452, LOC103850230, LOC103848566, LOC103865689, LOC103842419, LOC103861684, LOC103842724, LOC103836400, LOC103865509, LOC103831575, LOC103860627, LOC103860137,
LOC103863475, LOC103868343, LOC103858747, LOC103871934, LOC103834120, LOC103861689, LOC103835013, LOC103858027, LOC103851729, LOC103856546, LOC103831581, LOC103834356, LOC103856260, LOC103873108, LOC103863898, LOC103874175, LOC103870817, LOC103850018, LOC103860482, LOC103848033, LOC103872124, LOC103869621, LOC103830345, LOC103859236, TRNAD-GUC,
LOC103847121, LOC103843224, LOC103872498, LOC103859357, LOC103832131, LOC103857947, LOC103874260, LOC103834300, LOC103834886, LOC103866495, LOC103847276, LOC103860506, LOC103872798, LOC103857609, LOC103847480, TRNAK-CUU, LOC103859121, LOC103851530, LOC103830554, LOC103837359, LOC103830267, LOC103858168, LOC103839333, LOC103847380, LOC103843605,
LOC103860964, LOC103834346, LOC103840116, LOC103835304, LOC103834093, LOC103828972, LOC103851126, LOC103845077, LOC103867815, LOC103846511, LOC103854252, LOC103869900, LOC103860552, LOC103834509, LOC103841818, LOC103831467, LOC103863116, LOC103845087, LOC103841913, LOC103871958, LOC103857017, LOC103842108, LOC103839947, LOC103832352, LOC103873962,
LOC103866412, TRNAT-AGU, LOC103846109, LOC103836797, LOC103855169, LOC103843948, LOC103829085, LOC103869567, LOC103838086, LOC103850348, LOC103831639, LOC103827918, LOC103855518, LOC103836111, LOC103845488, LOC103836079

Regulon: LOC103854379 targets
Product: NAC domain-containing protein 73
